Tricarboxylic acid cycle in Clostridium sartagoforme

Class: Carbohydrate metabolism. Proteins placed by automatic annotation (unreviewed entries).

Other members. Genes: E5347_15615 (A0A4S2DE58)
